4-hydroxyphenylpyruvate biosynthesis

Organism: Zea mays CML103
Source: MaizeGDB_E2P2_CML103 E2P2 pathway table (computationally predicted pathway/genome database)

Reaction steps:
1. L-tyrosine + 2-oxoglutarate <=> 3-(4-hydroxyphenyl)pyruvate + L-glutamate (EC 2.6.1.1, 2.6.1.57, 2.6.1.5, 2.6.1.27; TYROSINE-AMINOTRANSFERASE-RXN)
   enzyme: aspartate transaminase, encoded by Zm00021ab122890, Zm00021ab123550, Zm00021ab138330, Zm00021ab286140, Zm00021ab287770, Zm00021ab342510, Zm00021ab342820

Genes (7): Zm00021ab122890, Zm00021ab123550, Zm00021ab138330, Zm00021ab286140, Zm00021ab287770, Zm00021ab342510, Zm00021ab342820

Identifier: PWY-5886
Synonyms: 4-hydroxyphenylpyruvic acid biosynthesis
Pathway class: Aromatic Compound Biosynthesis
Evidence in the reference record: computational

Summary (from the reference record of this pathway):
The conversion of L-tyrosine to 3-(4-hydroxyphenyl)pyruvate by an aminotransferase is a common reaction, found in most organisms. In some organisms it is part of degradative pathways (as in L-tyrosine degradation I) while in others it is part of biosynthetic pathways (as in plastoquinol-9 biosynthesis I). 3-(4-hydroxyphenyl)pyruvate is an central precursor, which is used for the synthesis of primary metabolites such as plastoquinone-9 and vitamin E, both important quinones found in all oxygenic photosynthetic organisms, as well as secondary metabolites, such as rosmarinate.
